A KEGG organism pathway
Organism: Zonotrichia albicollis (white-throated sparrow) (Eukaryotes > Animals > Birds > Passeriformes)
Genes are placed on KEGG's reference pathway by orthology. The organism may not use every step.

Interactions and regulation (reference wiring, genes placed by orthology):
- Key: -> activation, -| inhibition, => induced expression, =| repressed expression, --- binding, -+- dissociation, ..> indirect effect, -/- lost interaction, ... state change.
- GNAI1 group (GNAI1, GNAI3, GNAI2, GNB1, GNB3, GNB4, GNB5, GNG2, GNG4, GNG5, GNG7, GNG10, GNG12, GNGT2, 102067697 [GNG11]) -> PIK3CG/PIK3R5/PIK3R6; PRKCE
- GNAI1 group -| ADCY1 group (ADCY1, ADCY2, ADCY5, ADCY6, ADCY7, ADCY8, ADCY9)
- PRKCE -> HRAS group (HRAS, KRAS, NRAS, RRAS2, MRAS); SLC9A1; MYLK group (MYLK, MYLK3, MYLK2, MYLK4)
- MYLK group -> MYL2/MYL4 (phosphorylation)
- HRAS group -> RAF1
- RAF1 -> MAP2K1/MAP2K2 (phosphorylation)
- MAP2K1/MAP2K2 -> MAPK1 (phosphorylation)
- MAPK1 -> RPS6KB2/RPS6KB1 (phosphorylation)
- MAPK1 -> SLC9A1
- RPS6KB2/RPS6KB1 -> RPS6
- ADCY1 group -> 3',5'-Cyclic AMP
- 3',5'-Cyclic AMP -> PRKACB
- PIK3CG/PIK3R5/PIK3R6 ..> AKT1/AKT3 (phosphorylation)
- AKT1/AKT3 -> NOS1/NOS2; MAPK1; PDE3B (phosphorylation)
- AKT1/AKT3 -> MTOR (indirect effect)
- NOS1/NOS2 -> Nitric oxide
- MTOR -> RPS6KB2/RPS6KB1 (phosphorylation)
- MAPK1 -> RPS6KB2/RPS6KB1
- MAPK1 => EGR1; JAG1
- EGR1 => SPP1
- PDE3B -| 3',5'-Cyclic AMP
- JAG1 => CCND1
- APELA =| TGFBR1
- TGFBR1 -> SMAD2/SMAD3
- GNB1 group (GNB1, GNB3, GNB4, GNB5, GNG2, GNG4, GNG5, GNG7, GNG10, GNG12, GNGT2, 102071789 [GNAQ], 102067697 [GNG11]) -> PRKAA1 group (PRKAA1, PRKAA2, PRKAB1, PRKAB2, PRKAG1, PRKAG3, PRKAG2); HRAS group; PLCB1/PLCB4/PLCB2
- PLCB1/PLCB4/PLCB2 -> D-myo-Inositol 1,4,5-trisphosphate; Diacylglycerol
- Diacylglycerol -> PRKCE
- D-myo-Inositol 1,4,5-trisphosphate -> ITPR1/ITPR2/ITPR3; RYR2/RYR3
- RYR2/RYR3 -> Calcium cation
- Calcium cation -> CALM1 group (CALM1, CALML3, CALML4, CALM2)
- CALM1 group -> MYLK group; NOS1/NOS2
- PRKAA1 group => PLIN1
- PRKAA1 group => PPARGC1A; KLF2 (indirect effect)
- PRKAA1 group =| SPHK1 (indirect effect)
- PPARGC1A => NRF1; TFAM
- KLF2 => NOS1/NOS2
- SPHK1 -> Sphingosine 1-phosphate
- PIK3C3/PIK3R4 --- BECN1
- BECN1 -> MAP1LC3C/MAP1LC3B/MAP1LC3A
- GNA13 group (GNA13, GNB1, GNB3, GNB4, GNB5, GNG2, GNG4, GNG5, GNG7, GNG10, GNG12, GNGT2, 102067697 [GNG11]) -> CAMK4 (indirect effect)
- CAMK4 -| HDAC4 (phosphorylation)
- HDAC4 =| MEF2A/MEF2C/MEF2D
- MEF2A/MEF2C/MEF2D => KLF2
- SMAD2/SMAD3 => SPHK1; ACTA2; CCN2/102063562 [CTGF]
- SMAD2/SMAD3 =| CDH1
- PLAT -| Fibrin

Genes:
- ADCY1 (102073009): adenylate cyclase type 1 isoform X1 [K08041; EC 4.6.1.1]
- ADCY2 (102072826): adenylate cyclase type 2 [K08042; EC 4.6.1.1]
- ADCY5 (102071169): adenylate cyclase type 5 [K08045; EC 4.6.1.1]
- ADCY6 (102068664): adenylate cyclase type 6 [K08046; EC 4.6.1.1]
- ADCY7 (102073757): adenylate cyclase type 7 [K08047; EC 4.6.1.1]
- ADCY8 (102061077): adenylate cyclase type 8 isoform X2 [K08048; EC 4.6.1.1]
- ADCY9 (102065721): adenylate cyclase type 9 isoform X1 [K08049; EC 4.6.1.1]
- PRKACB (102068791): cAMP-dependent protein kinase catalytic subunit beta isoform X1 [K04345; EC 2.7.11.11]
- APELA (106629360): apelin receptor early endogenous ligand [K25355]
- GNAI1 (102069589): guanine nucleotide-binding protein G(i) subunit alpha-1 [K04630]
- GNAI3 (102073250): guanine nucleotide-binding protein G(k) subunit alpha [K04630]
- GNAI2 (102065042): guanine nucleotide-binding protein G(i) subunit alpha-2 [K04630]
- GNB1 (102073376): guanine nucleotide-binding protein G(I)/G(S)/G(T) subunit beta-1 [K04536]
- GNB3 (102073295): guanine nucleotide-binding protein G(I)/G(S)/G(T) subunit beta-3 [K07825]
- GNB4 (102070050): guanine nucleotide-binding protein subunit beta-4 [K04538]
- GNB5 (102063118): guanine nucleotide-binding protein subunit beta-5 [K04539]
- GNG2 (102066986): guanine nucleotide-binding protein G(I)/G(S)/G(O) subunit gamma-2 [K07826]
- GNG4 (102066784): guanine nucleotide-binding protein G(I)/G(S)/G(O) subunit gamma-4 isoform X1 [K04541]
- GNG5 (102067771): guanine nucleotide-binding protein G(I)/G(S)/G(O) subunit gamma-5 [K04542]
- GNG7 (106630254): guanine nucleotide-binding protein G(I)/G(S)/G(O) subunit gamma-7 [K04543]
- GNG10 (102062027): guanine nucleotide-binding protein G(I)/G(S)/G(O) subunit gamma-10 [K04545]
- 102067697: guanine nucleotide-binding protein G(I)/G(S)/G(O) subunit gamma-11 [K04546]
- GNG12 (102064552): guanine nucleotide-binding protein G(I)/G(S)/G(O) subunit gamma-12 [K04347]
- GNGT2 (102066403): guanine nucleotide-binding protein G(I)/G(S)/G(O) subunit gamma-T2-like [K04549]
- 102071789: guanine nucleotide-binding protein G(q) subunit alpha [K04634]
- PLCB1 (102069763): 1-phosphatidylinositol 4,5-bisphosphate phosphodiesterase beta-1 isoform X1 [K05858; EC 3.1.4.11]
- PLCB4 (102062889): 1-phosphatidylinositol 4,5-bisphosphate phosphodiesterase beta-4 [K05858; EC 3.1.4.11]
- PLCB2 (102071139): 1-phosphatidylinositol 4,5-bisphosphate phosphodiesterase beta-2 isoform X1 [K05858; EC 3.1.4.11]
- ITPR1 (102074964): inositol 1,4,5-trisphosphate receptor type 1 [K04958]
- ITPR2 (102062691): inositol 1,4,5-trisphosphate receptor type 2 isoform X3 [K04959]
- ITPR3 (102072204): inositol 1,4,5-trisphosphate receptor type 3 [K04960]
- RYR2 (102064804): ryanodine receptor 2 isoform X1 [K04962]
- RYR3 (102071386): ryanodine receptor 3 isoform X1 [K04963]
- CALM1 (102062829): calmodulin-1 [K02183]
- CALML3 (102064894): calmodulin, striated muscle [K02183]
- CALML4 (102061694): calmodulin-like protein 4 [K02183]
- CALM2 (102074587): calmodulin-2 [K02183]
- NOS1 (102072905): nitric oxide synthase, brain [K13240; EC 1.14.13.39]
- NOS2 (102070665): nitric oxide synthase, inducible [K13241; EC 1.14.13.39]
- PRKCE (102065634): protein kinase C epsilon type isoform X1 [K18050; EC 2.7.11.13]
- SLC9A1 (102070269): sodium/hydrogen exchanger 1 [K05742]
- SLC8A3 (102064339): sodium/calcium exchanger 3 isoform X2 [K05849]
- SLC8A1 (102071534): sodium/calcium exchanger 1 isoform X3 [K05849]
- MYLK (102070704): myosin light chain kinase, smooth muscle isoform X1 [K00907; EC 2.7.11.18]
- MYLK3 (102061280): myosin light chain kinase 3 isoform X1 [K00907; EC 2.7.11.18]
- MYLK2 (102065718): myosin light chain kinase 2, skeletal/cardiac muscle [K00907; EC 2.7.11.18]
- MYLK4 (102064907): myosin light chain kinase family member 4 [K00907; EC 2.7.11.18]
- MYL2 (102072489): myosin regulatory light chain 2, ventricular/cardiac muscle isoform [K10351]
- MYL4 (102060954): myosin light chain 4 [K12750]
- HRAS (102070663): GTPase HRas [K02833]
- KRAS (102062345): GTPase KRas [K07827]
- NRAS (102063862): GTPase NRas [K07828]
- RRAS2 (102067474): ras-related protein R-Ras2 [K07830]
- MRAS (102060977): ras-related protein M-Ras [K07831]
- RAF1 (102068297): RAF proto-oncogene serine/threonine-protein kinase [K04366; EC 2.7.11.1]
- MAP2K1 (102061434): dual specificity mitogen-activated protein kinase kinase 1 [K04368; EC 2.7.12.2]
- MAP2K2 (102064782): dual specificity mitogen-activated protein kinase kinase 2 [K04369; EC 2.7.12.2]
- MAPK1 (102066965): mitogen-activated protein kinase 1 [K04371; EC 2.7.11.24]
- RPS6KB2 (102063274): ribosomal protein S6 kinase beta-2 [K04688; EC 2.7.11.1]
- RPS6KB1 (102064437): ribosomal protein S6 kinase beta-1 [K04688; EC 2.7.11.1]
- RPS6 (102061107): 40S ribosomal protein S6 [K02991]
- PIK3CG (102069748): phosphatidylinositol 4,5-bisphosphate 3-kinase catalytic subunit gamma isoform [K21289; EC 2.7.1.153]
- PIK3R5 (102067050): phosphoinositide 3-kinase regulatory subunit 5 [K21290]
- PIK3R6 (102066881): phosphoinositide 3-kinase regulatory subunit 6 [K21290]
- AKT1 (102070994): RAC-alpha serine/threonine-protein kinase [K04456; EC 2.7.11.1]
- AKT3 (102071413): RAC-gamma serine/threonine-protein kinase isoform X1 [K04456; EC 2.7.11.1]
- MTOR (102062491): serine/threonine-protein kinase mTOR [K07203; EC 2.7.11.1]
- EGR1 (102068167): early growth response protein 1 [K09203]
- SPP1 (102065208): osteopontin [K06250]
- JAG1 (102072066): protein jagged-1 [K06052]
- CCND1 (102063435): G1/S-specific cyclin-D1 isoform X1 [K04503]
- PDE3B (102073232): cGMP-inhibited 3',5'-cyclic phosphodiesterase B [K13296; EC 3.1.4.17]
- PIK3C3 (102065714): phosphatidylinositol 3-kinase catalytic subunit type 3 isoform X2 [K00914; EC 2.7.1.137]
- PIK3R4 (102074452): phosphoinositide 3-kinase regulatory subunit 4 [K08333; EC 2.7.11.1]
- BECN1 (102064433): beclin-1 [K08334]
- MAP1LC3C (102062656): microtubule-associated proteins 1A/1B light chain 3C [K10435]
- MAP1LC3B (102074119): microtubule-associated proteins 1A/1B light chain 3B [K10435]
- MAP1LC3A (102071920): microtubule-associated proteins 1A/1B light chain 3A [K10435]
- PRKAA1 (102067793): 5'-AMP-activated protein kinase catalytic subunit alpha-1 [K07198; EC 2.7.11.31]
- PRKAA2 (102063815): 5'-AMP-activated protein kinase catalytic subunit alpha-2 [K07198; EC 2.7.11.31]
- PRKAB1 (102075256): 5'-AMP-activated protein kinase subunit beta-1 [K07199]
- PRKAB2 (102067496): 5'-AMP-activated protein kinase subunit beta-2 isoform X1 [K07199]
- PRKAG1 (102074575): 5'-AMP-activated protein kinase subunit gamma-1 [K07200]
- PRKAG3 (102062112): 5'-AMP-activated protein kinase subunit gamma-3 [K07200]
- PRKAG2 (102067698): 5'-AMP-activated protein kinase subunit gamma-2 isoform X2 [K07200]
- PLIN1 (102064171): perilipin-1 isoform X1 [K08768]
- PPARGC1A (102070642): peroxisome proliferator-activated receptor gamma coactivator 1-alpha [K07202]
- NRF1 (102066170): nuclear respiratory factor 1 [K11831]
- TFAM (102075127): transcription factor A, mitochondrial [K11830]
- KLF2 (102063338): Krueppel-like factor 2 [K17845]
- SPHK1 (102064646): sphingosine kinase 1 [K04718; EC 2.7.1.91]
- GNA13 (102072742): guanine nucleotide-binding protein subunit alpha-13 [K04639]
- CAMK4 (102063028): calcium/calmodulin-dependent protein kinase type IV [K05869; EC 2.7.11.17]
- HDAC4 (102072157): histone deacetylase 4 [K11406; EC 3.5.1.98]
- MEF2A (102066646): myocyte-specific enhancer factor 2A [K09260]
- MEF2C (102073213): myocyte-specific enhancer factor 2C isoform X1 [K04454]
- MEF2D (102066043): LOW QUALITY PROTEIN: myocyte-specific enhancer factor 2D [K09262]
- TGFBR1 (102069625): TGF-beta receptor type-1 [K04674; EC 2.7.11.30]
- SMAD2 (102065531): mothers against decapentaplegic homolog 2 isoform X1 [K04500]
- SMAD3 (102062056): mothers against decapentaplegic homolog 3 isoform X1 [K23605]
- ACTA2 (102072992): actin, aortic smooth muscle [K12313]
- CDH1 (102073774): LOW QUALITY PROTEIN: cadherin-1 [K05689]
- CCN2 (102066806): connective tissue growth factor [K06827]
- 102063562: connective tissue growth factor isoform X1 [K06827]
- AGTR1 (102070127): type-1 angiotensin II receptor [K04166]
- PLAT (102072097): tissue-type plasminogen activator [K01343; EC 3.4.21.68]

The pathway described above: Apelin signaling pathway - Zonotrichia albicollis (white-throated sparrow)
KEGG pathway zab04371
Class: Environmental Information Processing > Signal transduction
